FMN biosynthesis in Brassica rapa

Class: Cofactor biosynthesis. Proteins placed by automatic annotation (unreviewed entries).

Other members. Genes: BRAPAZ1V2_A01P12780.2 (A0A3P5ZQW7)
